One subsystem of Gut microbiome atlas model msp_0404, a genome-scale metabolic model of unclassified Clostridiales 5 (metagenomic species pangenome msp_0404): 5 reactions.
The model file names no subsystems; reactions are grouped by the subsystem or pathway that their identifiers have in BiGG, VMH, KEGG or MetaCyc, so a group may be only a fragment of its pathway.

1. Selenomethionine methanethiol-lyase (deaminating), EC 4.4.1.11
   H2O + Selenomethionine ⇌ NH3 + 2-Oxobutyrate + Methaneselenol  (cytosol)

2. O-Succinyl-L-homoserine succinate-lyase (adding cysteine), EC 2.5.1.48
   Selenocysteine + O-Succinylhomoserine ⇌ Succinate + H+ + Selenocystathionine  (cytosol)

3. O-Phosphorylhomoserine succinate-lyase (adding cysteine), EC 2.5.1.48
   Selenocysteine + O-Phosphorylhomoserine ⇌ Phosphate + H+ + Selenocystathionine  (cytosol)

4. Hydrogen selenide:NADP+ oxidoreductase, EC 1.8.1.-
   3 NADPH + 3 H+ + Selenite → 3 H2O + 3 NADP + Selenide  (cytosol)

5. ATP:selenide, water phosphotransferase, EC 2.7.9.3
   H2O + ATP + Selenide ⇌ Phosphate + AMP + 2 H+ + Selenophosphate  (cytosol)

Subsystem: Selenocompound metabolism